methylerythritol phosphate pathway II

Organism: Dianthus caryophyllus
Source: CarnationCyc enzyme list, placed on PMN pathways by enzyme name (computationally predicted pathway/genome database)

Identifier: PWY-7560
Synonyms: nonmevalonate isopentenyl diphosphate biosynthesis; methylerythritol phosphate degradation; MEP degradation; deoxyxylulose phosphate pathway; DOXP pathway; Rohmer pathway; isopentenyl diphosphate biosynthesis -- mevalonate-independent; nonmevalonate isoprenoid pathway; MEP pathway
Pathway class: Methylerythritol Phosphate Pathways
Linked pathways: pyruvate -> Glycolysis; D-glyceraldehyde 3-phosphate -> Glycolysis; 3-methylbut-3-en-1-yl diphosphate -> geranyl diphosphate biosynthesis -> Polyprenyl Biosynthesis
Evidence in the reference record: computational

Summary (from the reference record of this pathway):
General Background The biosynthesis of isopentenyl diphosphate (IPP) can occur via two distinct routes: the mevalonate pathway I (MVA pathway) and the methylerythritol phosphate pathway I (MEP pathway, this pathway) [PMID 11078528]. In the former, IPP is synthesized from the condensation of three acetyl-CoA molecules; in the MEP pathway IPP is synthesized via the condensation of pyruvate and D-glyceraldehyde 3-phosphate. For many years, the MVA pathway was considered to be the sole source of IPP in all living organisms. However, several inconsistencies led to the discovery of the MEP pathway in bacteria and plants. In plants the MVA pathway is located in the cytosol whilst the MEP pathway is found in plastids. The MEP pathway is present in most eubacteria, unicellular green algae, the chloroplasts of phototrophic organisms and some unicellular eukaryotes related to photosynthetic phyla, such as the Plasmodium parasites [PMID 15473867]. About This Pathway Isopentenyl diphosphate (IPP) and its isomer dimethylallyl diphosphate (DMAPP) are the fundamental units in isoprenoid biosynthesis. Both are produced from D-glyceraldehyde 3-phosphate and pyruvate via this pathway. D-glyceraldehyde-3-phosphate and pyruvate are initially combined to yield 1-deoxy-D-xylulose 5-phosphate (DOXP). DOXP is then rearranged and reduced to generate the pathway's namesake compound, 2-C-methyl-D-erythritol 4-phosphate (MEP). Interestingly, two rather different enzymes, that share no sequence homology, are able to catalyze this reaction - the DXR enzymes, and the DRL (DXR-like) enzymes [PMID 20660776]. In the third reaction MEP is converted into 4-(cytidine 5'-diphospho)-2-C-methyl-D-erythritol, which is subsequently phosphorylated at the 2 position hydroxy group, yielding 2-phospho-4-(cytidine 5'-diphospho)-2-C-methyl-D-erythritol. This product is then converted into 2-C-methyl-D-erythritol-2,4-cyclodiphosphate. Subsequently, it is reduced to generate 1-hydroxy-2-methyl-2-(E)-butenyl 4-diphosphate [PMID 12198182]. This diphosphate compound is converted by a single enzyme into a 5-6:1 ratio of IPP and DMAPP in the final step. In Escherichia coli this ratio is subsequently adjusted to 3:7 by isopentenyl diphosphate isomerase. IPP and DMAPP serve as the basic building blocks of polyisoprenoid biosynthesis. The difference between this pathway variant and the bacterial variant described in methylerythritol phosphate pathway I is the conversion of 1-hydroxy-2-methyl-2-(E)-butenyl 4-diphosphate to 2-C-methyl-D-erythritol-2,4-cyclodiphosphate. In this variant, that enzyme utilizes ferredoxin as the electron donor (EC 1.17.7.1, (E)-4-hydroxy-3-methylbut-2-enyl-diphosphate synthase (ferredoxin)), while in the other variant the enzyme utilizes flavodoxin (EC-1.17.7.b). This pathway, which is not present in humans, is involved in production of phosphate-containing antigens recognized by γ-δ T lymphocytes [PMID 11675382].

Steps:
1. H+ + pyruvate + D-glyceraldehyde 3-phosphate => 1-deoxy-D-xylulose 5-phosphate + CO2 (EC 2.2.1.7; DXS-RXN)
   enzyme: 1-deoxy-D-xylulose-5-phosphate synthase, encoded by DCA8346, DCA28403, DCA28404, DCA57464
2. 1-deoxy-D-xylulose 5-phosphate + NADPH + H+ => 2-C-methyl-D-erythritol 4-phosphate + NADP+ (EC 1.1.1.267; DXPREDISOM-RXN)
   enzyme: 1-deoxy-D-xylulose 5-phosphate reductoisomerase, encoded by DCA29374, DCA55419, DCA8338, DCA40878
3. H+ + 2-C-methyl-D-erythritol 4-phosphate + CTP => 4-(cytidine 5'-diphospho)-2-C-methyl-D-erythritol + diphosphate (EC 2.7.7.60; 2.7.7.60-RXN)
   enzyme: 2-C-methyl-D-erythritol 4-phosphate cytidylyltransferase, encoded by DCA61078, DCA11883, DCA49628
4. 4-(cytidine 5'-diphospho)-2-C-methyl-D-erythritol + ATP => H+ + 2-phospho-4-(cytidine 5'-diphospho)-2-C-methyl-D-erythritol + ADP (EC 2.7.1.148; 2.7.1.148-RXN)
   enzyme: 4-(cytidine 5'-diphospho)-2-C-methyl-D-erythritol kinase, encoded by DCA25928
5. 2-phospho-4-(cytidine 5'-diphospho)-2-C-methyl-D-erythritol => 2-C-methyl-D-erythritol-2,4-cyclodiphosphate + CMP (EC 4.6.1.12; RXN0-302)
   enzyme: 2-C-methyl-D-erythritol 2,4-cyclodiphosphate synthase, encoded by DCA31702
6. 2-C-methyl-D-erythritol-2,4-cyclodiphosphate + 2 reduced ferredoxin [iron-sulfur] cluster + H+ => (E)-4-hydroxy-3-methylbut-2-en-1-yl diphosphate + 2 oxidized ferredoxin [iron-sulfur] cluster + H2O (EC 1.17.7.1; RXN0-882)
   enzyme: 4-hydroxy-3-methylbut-2-en-1-yl diphosphate synthase, encoded by DCA61787, DCA61788
7. (E)-4-hydroxy-3-methylbut-2-en-1-yl diphosphate + 2 reduced ferredoxin [iron-sulfur] cluster + 2 H+ => 3-methylbut-3-en-1-yl diphosphate + 2 oxidized ferredoxin [iron-sulfur] cluster + H2O (EC 1.17.7.4; ISPH2-RXN)
   enzyme: isopentenyl-diphosphate:NAD(P)+ oxidoreductase, encoded by DCA8905
8. 3-methylbut-3-en-1-yl diphosphate <=> prenyl diphosphate (EC 5.3.3.2; IPPISOM-RXN)
   enzyme: isopentenyl-diphosphate Delta-isomerase, encoded by DCA61342, DCA51963, DCA53051
9. (E)-4-hydroxy-3-methylbut-2-en-1-yl diphosphate + 2 reduced ferredoxin [iron-sulfur] cluster + 2 H+ => prenyl diphosphate + 2 oxidized ferredoxin [iron-sulfur] cluster + H2O (EC 1.17.7.4; RXN0-884)
   enzyme: dimethylallyl-diphosphate:NAD(P)+ oxidoreductase, encoded by DCA8905
   follows step 6

Genes (19): DCA8346, DCA28403, DCA28404, DCA57464, DCA29374, DCA55419, DCA8338, DCA40878, DCA61078, DCA11883, DCA49628, DCA25928, DCA31702, DCA61787, DCA61788, DCA8905, DCA61342, DCA51963, DCA53051
